LOC107797072 targets (part 1 of 2)
Nicotiana tabacum, PlantRegMap

Genes with the motif in their promoter (2083):
LOC107758905, LOC107758943, LOC107759015, LOC107759059, LOC107759081, LOC107759187, LOC107759202, LOC107759263, LOC107759284, LOC107759290, LOC107759319, LOC107759321, LOC107759322, LOC107759340, LOC107759353, LOC107759425, LOC107759447, LOC107759459, LOC107759464, LOC107759471, LOC107759491, LOC107759506, LOC107759514, LOC107759515, LOC107759559,
LOC107759641, LOC107759642, LOC107759652, LOC107759690, LOC107759733, LOC107759738, LOC107759739, LOC107759752, LOC107759763, LOC107759774, LOC107759822, LOC107759850, LOC107759866, LOC107759879, LOC107759890, LOC107759911, LOC107759934, LOC107759951, LOC107759973, LOC107759990, LOC107759991, LOC107759998, LOC107760011, LOC107760023, LOC107760102,
LOC107760111, LOC107760156, LOC107760263, LOC107760323, LOC107760352, LOC107760385, LOC107760386, LOC107760428, LOC107760518, LOC107760539, LOC107760608, LOC107760622, LOC107760636, LOC107760701, LOC107760749, LOC107760823, LOC107760831, LOC107760855, LOC107760906, LOC107761022, LOC107761070, LOC107761086, LOC107761134, LOC107761153, LOC107761259,
LOC107761279, LOC107761280, LOC107761434, LOC107761442, LOC107761471, LOC107761524, LOC107761558, LOC107761686, LOC107761766, LOC107761912, LOC107761959, LOC107761992, LOC107762002, LOC107762003, LOC107762049, LOC107762156, LOC107762208, LOC107762223, LOC107762281, LOC107762348, LOC107762360, LOC107762422, LOC107762454, LOC107762696, LOC107762699,
LOC107762760, LOC107762792, LOC107762810, LOC107762873, LOC107762900, LOC107762969, LOC107762974, LOC107763089, LOC107763129, LOC107763178, LOC107763210, LOC107763251, LOC107763309, LOC107763317, LOC107763376, LOC107763382, LOC107763402, LOC107763528, LOC107763556, LOC107763600, LOC107763602, LOC107763634, LOC107763662, LOC107763715, LOC107763747,
LOC107763798, LOC107763806, LOC107763830, LOC107763859, LOC107763867, LOC107763923, LOC107763948, LOC107764006, LOC107764048, LOC107764156, LOC107764188, LOC107764202, LOC107764225, LOC107764342, LOC107764345, LOC107764398, LOC107764410, LOC107764444, LOC107764471, LOC107764506, LOC107764519, LOC107764530, LOC107764546, LOC107764622, LOC107764651,
LOC107764730, LOC107764734, LOC107764779, LOC107764794, LOC107764826, LOC107764906, LOC107764934, LOC107764961, LOC107764965, LOC107764975, LOC107764986, LOC107765038, LOC107765045, LOC107765067, LOC107765115, LOC107765130, LOC107765194, LOC107765208, LOC107765316, LOC107765395, LOC107765436, LOC107765440, LOC107765472, LOC107765505, LOC107765515,
LOC107765595, LOC107765608, LOC107765625, LOC107765639, LOC107765687, LOC107765701, LOC107765733, LOC107765752, LOC107765779, LOC107765795, LOC107765836, LOC107765839, LOC107765851, LOC107765884, LOC107765931, LOC107765932, LOC107765933, LOC107765935, LOC107765936, LOC107765969, LOC107765972, LOC107766023, LOC107766053, LOC107766058, LOC107766061,
LOC107766072, LOC107766208, LOC107766228, LOC107766251, LOC107766272, LOC107766300, LOC107766311, LOC107766445, LOC107766504, LOC107766510, LOC107766579, LOC107766599, LOC107766668, LOC107766670, LOC107766692, LOC107766695, LOC107766730, LOC107766739, LOC107766745, LOC107766747, LOC107766748, LOC107766750, LOC107766871, LOC107766894, LOC107766898,
LOC107766973, LOC107766981, LOC107766996, LOC107767059, LOC107767181, LOC107767236, LOC107767268, LOC107767281, LOC107767321, LOC107767351, LOC107767381, LOC107767390, LOC107767393, LOC107767430, LOC107767444, LOC107767470, LOC107767489, LOC107767509, LOC107767541, LOC107767567, LOC107767589, LOC107767658, LOC107767700, LOC107767774, LOC107767783,
LOC107767795, LOC107767815, LOC107767890, LOC107767937, LOC107768041, LOC107768078, LOC107768102, LOC107768141, LOC107768211, LOC107768279, LOC107768318, LOC107768331, LOC107768358, LOC107768364, LOC107768383, LOC107768387, LOC107768395, LOC107768419, LOC107768423, LOC107768461, LOC107768532, LOC107768596, LOC107768746, LOC107768747, LOC107768786,
LOC107768826, LOC107768930, LOC107768946, LOC107768954, LOC107768963, LOC107768972, LOC107769036, LOC107769041, LOC107769120, LOC107769270, LOC107769441, LOC107769442, LOC107769449, LOC107769456, LOC107769471, LOC107769503, LOC107769554, LOC107769555, LOC107769601, LOC107769681, LOC107769690, LOC107769713, LOC107769779, LOC107769784, LOC107769807,
LOC107769836, LOC107769899, LOC107769948, LOC107769949, LOC107769953, LOC107769987, LOC107770007, LOC107770017, LOC107770103, LOC107770166, LOC107770294, LOC107770304, LOC107770347, LOC107770403, LOC107770407, LOC107770467, LOC107770498, LOC107770506, LOC107770513, LOC107770573, LOC107770577, LOC107770642, LOC107770644, LOC107770673, LOC107770704,
LOC107770727, LOC107770740, LOC107770741, LOC107770777, LOC107770791, LOC107770828, LOC107770858, LOC107770902, LOC107770908, LOC107770926, LOC107770946, LOC107771063, LOC107771067, LOC107771182, LOC107771216, LOC107771235, LOC107771269, LOC107771311, LOC107771368, LOC107771438, LOC107771457, LOC107771464, LOC107771465, LOC107771512, LOC107771556,
LOC107771706, LOC107771716, LOC107771853, LOC107771912, LOC107771914, LOC107771931, LOC107771958, LOC107772014, LOC107772028, LOC107772040, LOC107772042, LOC107772046, LOC107772049, LOC107772105, LOC107772128, LOC107772166, LOC107772179, LOC107772259, LOC107772305, LOC107772344, LOC107772374, LOC107772376, LOC107772479, LOC107772485, LOC107772559,
LOC107772606, LOC107772647, LOC107772785, LOC107772865, LOC107772888, LOC107773020, LOC107773179, LOC107773440, LOC107773480, LOC107773519, LOC107773528, LOC107773539, LOC107773577, LOC107773592, LOC107773615, LOC107773715, LOC107773779, LOC107773783, LOC107773801, LOC107773908, LOC107773912, LOC107773984, LOC107774010, LOC107774032, LOC107774039,
LOC107774075, LOC107774086, LOC107774130, LOC107774145, LOC107774196, LOC107774309, LOC107774310, LOC107774372, LOC107774398, LOC107774411, LOC107774415, LOC107774429, LOC107774445, LOC107774522, LOC107774528, LOC107774564, LOC107774583, LOC107774734, LOC107774751, LOC107774804, LOC107774844, LOC107774850, LOC107774954, LOC107774955, LOC107775033,
LOC107775034, LOC107775079, LOC107775082, LOC107775182, LOC107775245, LOC107775274, LOC107775306, LOC107775317, LOC107775341, LOC107775383, LOC107775397, LOC107775436, LOC107775438, LOC107775439, LOC107775454, LOC107775568, LOC107775576, LOC107775580, LOC107775685, LOC107775726, LOC107775810, LOC107775849, LOC107775865, LOC107775937, LOC107775943,
LOC107775947, LOC107775958, LOC107776173, LOC107776185, LOC107776231, LOC107776252, LOC107776302, LOC107776305, LOC107776348, LOC107776414, LOC107776428, LOC107776430, LOC107776444, LOC107776538, LOC107776547, LOC107776614, LOC107776719, LOC107776728, LOC107776767, LOC107776822, LOC107776853, LOC107776962, LOC107776967, LOC107777012, LOC107777042,
LOC107777099, LOC107777167, LOC107777183, LOC107777195, LOC107777199, LOC107777240, LOC107777256, LOC107777275, LOC107777431, LOC107777488, LOC107777625, LOC107777639, LOC107777655, LOC107777780, LOC107777782, LOC107777796, LOC107777823, LOC107777891, LOC107777923, LOC107777927, LOC107777936, LOC107777944, LOC107777946, LOC107777971, LOC107777991,
LOC107778076, LOC107778093, LOC107778179, LOC107778231, LOC107778236, LOC107778240, LOC107778298, LOC107778341, LOC107778382, LOC107778408, LOC107778427, LOC107778431, LOC107778440, LOC107778441, LOC107778453, LOC107778506, LOC107778565, LOC107778602, LOC107778633, LOC107778640, LOC107778651, LOC107778703, LOC107778733, LOC107778833, LOC107778838,
LOC107778875, LOC107778893, LOC107778940, LOC107779014, LOC107779075, LOC107779084, LOC107779098, LOC107779102, LOC107779114, LOC107779156, LOC107779164, LOC107779197, LOC107779210, LOC107779245, LOC107779395, LOC107779488, LOC107779568, LOC107779575, LOC107779664, LOC107779692, LOC107779700, LOC107779712, LOC107779722, LOC107779724, LOC107779729,
LOC107779732, LOC107779765, LOC107779820, LOC107779840, LOC107779894, LOC107780002, LOC107780008, LOC107780017, LOC107780058, LOC107780099, LOC107780120, LOC107780126, LOC107780151, LOC107780164, LOC107780213, LOC107780294, LOC107780309, LOC107780352, LOC107780501, LOC107780527, LOC107780596, LOC107780628, LOC107780729, LOC107780731, LOC107780780,
LOC107780818, LOC107780835, LOC107780836, LOC107780892, LOC107780898, LOC107781029, LOC107781158, LOC107781186, LOC107781195, LOC107781217, LOC107781229, LOC107781245, LOC107781290, LOC107781362, LOC107781368, LOC107781409, LOC107781476, LOC107781493, LOC107781508, LOC107781519, LOC107781562, LOC107781577, LOC107781615, LOC107781633, LOC107781724,
LOC107781726, LOC107781764, LOC107781866, LOC107781874, LOC107781896, LOC107781939, LOC107781954, LOC107781956, LOC107782003, LOC107782022, LOC107782078, LOC107782120, LOC107782160, LOC107782165, LOC107782228, LOC107782238, LOC107782248, LOC107782343, LOC107782347, LOC107782376, LOC107782453, LOC107782458, LOC107782459, LOC107782471, LOC107782547,
LOC107782549, LOC107782555, LOC107782564, LOC107782656, LOC107782673, LOC107782689, LOC107782728, LOC107782734, LOC107782746, LOC107782758, LOC107782964, LOC107783004, LOC107783055, LOC107783083, LOC107783099, LOC107783121, LOC107783125, LOC107783159, LOC107783160, LOC107783235, LOC107783251, LOC107783287, LOC107783293, LOC107783320, LOC107783324,
LOC107783428, LOC107783462, LOC107783562, LOC107783564, LOC107783610, LOC107783625, LOC107783643, LOC107783671, LOC107783679, LOC107783720, LOC107783725, LOC107783805, LOC107783821, LOC107783903, LOC107783935, LOC107783991, LOC107783999, LOC107784012, LOC107784027, LOC107784118, LOC107784131, LOC107784160, LOC107784163, LOC107784190, LOC107784192,
LOC107784212, LOC107784261, LOC107784313, LOC107784318, LOC107784323, LOC107784328, LOC107784366, LOC107784398, LOC107784439, LOC107784490, LOC107784538, LOC107784585, LOC107784586, LOC107784617, LOC107784662, LOC107784666, LOC107784705, LOC107784726, LOC107784727, LOC107784736, LOC107784751, LOC107784800, LOC107784857, LOC107784889, LOC107784975,
LOC107784976, LOC107785000, LOC107785011, LOC107785032, LOC107785095, LOC107785123, LOC107785165, LOC107785176, LOC107785193, LOC107785247, LOC107785330, LOC107785377, LOC107785394, LOC107785437, LOC107785441, LOC107785468, LOC107785508, LOC107785525, LOC107785535, LOC107785574, LOC107785745, LOC107785746, LOC107785786, LOC107785809, LOC107785829,
LOC107785832, LOC107785905, LOC107785989, LOC107786028, LOC107786036, LOC107786069, LOC107786169, LOC107786173, LOC107786186, LOC107786198, LOC107786231, LOC107786232, LOC107786240, LOC107786242, LOC107786250, LOC107786326, LOC107786341, LOC107786360, LOC107786365, LOC107786443, LOC107786509, LOC107786527, LOC107786595, LOC107786609, LOC107786643,
LOC107786683, LOC107786777, LOC107786859, LOC107786873, LOC107786908, LOC107786915, LOC107786945, LOC107786985, LOC107787026, LOC107787046, LOC107787082, LOC107787130, LOC107787136, LOC107787168, LOC107787199, LOC107787316, LOC107787362, LOC107787443, LOC107787458, LOC107787493, LOC107787497, LOC107787508, LOC107787581, LOC107787624, LOC107787634,
LOC107787669, LOC107787676, LOC107787680, LOC107787833, LOC107787959, LOC107788025, LOC107788082, LOC107788163, LOC107788271, LOC107788323, LOC107788461, LOC107788464, LOC107788517, LOC107788525, LOC107788537, LOC107788618, LOC107788632, LOC107788657, LOC107788687, LOC107788702, LOC107788766, LOC107788769, LOC107788853, LOC107788900, LOC107788926,
LOC107788981, LOC107788986, LOC107788992, LOC107789008, LOC107789012, LOC107789027, LOC107789054, LOC107789082, LOC107789107, LOC107789153, LOC107789173, LOC107789206, LOC107789265, LOC107789280, LOC107789300, LOC107789305, LOC107789310, LOC107789322, LOC107789323, LOC107789395, LOC107789411, LOC107789430, LOC107789453, LOC107789457, LOC107789481,
LOC107789505, LOC107789514, LOC107789546, LOC107789558, LOC107789566, LOC107789631, LOC107789697, LOC107789833, LOC107789944, LOC107789953, LOC107789965, LOC107789994, LOC107790009, LOC107790057, LOC107790087, LOC107790125, LOC107790147, LOC107790173, LOC107790187, LOC107790231, LOC107790253, LOC107790276, LOC107790281, LOC107790307, LOC107790345,
LOC107790383, LOC107790445, LOC107790510, LOC107790515, LOC107790537, LOC107790538, LOC107790543, LOC107790553, LOC107790556, LOC107790615, LOC107790636, LOC107790663, LOC107790682, LOC107790705, LOC107790709, LOC107790713, LOC107790763, LOC107790776, LOC107790836, LOC107790909, LOC107790951, LOC107790996, LOC107791005, LOC107791113, LOC107791166,
LOC107791169, LOC107791290, LOC107791316, LOC107791338, LOC107791389, LOC107791438, LOC107791448, LOC107791506, LOC107791541, LOC107791555, LOC107791602, LOC107791699, LOC107791719, LOC107791788, LOC107791864, LOC107791904, LOC107791939, LOC107791960, LOC107792009, LOC107792019, LOC107792039, LOC107792053, LOC107792091, LOC107792165, LOC107792199,
LOC107792200, LOC107792250, LOC107792286, LOC107792295, LOC107792367, LOC107792395, LOC107792398, LOC107792408, LOC107792462, LOC107792712, LOC107792759, LOC107792775, LOC107792796, LOC107792804, LOC107792806, LOC107792840, LOC107792851, LOC107792884, LOC107792930, LOC107792958, LOC107793000, LOC107793069, LOC107793077, LOC107793125, LOC107793203,
LOC107793288, LOC107793292, LOC107793324, LOC107793334, LOC107793407, LOC107793439, LOC107793446, LOC107793456, LOC107793480, LOC107793489, LOC107793493, LOC107793495, LOC107793542, LOC107793662, LOC107793787, LOC107793793, LOC107793820, LOC107793874, LOC107793889, LOC107793927, LOC107794024, LOC107794045, LOC107794052, LOC107794088, LOC107794114,
LOC107794167, LOC107794206, LOC107794214, LOC107794260, LOC107794270, LOC107794284, LOC107794295, LOC107794300, LOC107794326, LOC107794328, LOC107794350, LOC107794361, LOC107794365, LOC107794366, LOC107794383, LOC107794387, LOC107794395, LOC107794400, LOC107794411, LOC107794528, LOC107794547, LOC107794577, LOC107794584, LOC107794599, LOC107794704,
LOC107794752, LOC107794768, LOC107794836, LOC107794844, LOC107794845, LOC107794874, LOC107795025, LOC107795051, LOC107795163, LOC107795213, LOC107795267, LOC107795323, LOC107795389, LOC107795432, LOC107795465, LOC107795472, LOC107795503, LOC107795543, LOC107795586, LOC107795663, LOC107795729, LOC107795789, LOC107795812, LOC107795843, LOC107795882,
LOC107795896, LOC107795955, LOC107796013, LOC107796112, LOC107796151, LOC107796174, LOC107796233, LOC107796321, LOC107796357, LOC107796377, LOC107796389, LOC107796426, LOC107796583, LOC107796587, LOC107796601, LOC107796669, LOC107796708, LOC107796738, LOC107796828, LOC107796846, LOC107796896, LOC107796949, LOC107797045, LOC107797072, LOC107797082,
LOC107797213, LOC107797238, LOC107797252, LOC107797424, LOC107797454, LOC107797457, LOC107797464, LOC107797468, LOC107797507, LOC107797577, LOC107797624, LOC107797681, LOC107797683, LOC107797756, LOC107797779, LOC107797846, LOC107797861, LOC107797864, LOC107797872, LOC107797935, LOC107797939, LOC107798020, LOC107798035, LOC107798067, LOC107798090
